Protoheme biosynthesis in Thermosynechococcus vestitus BP-1

Class: Porphyrin-containing compound metabolism. Proteins placed by automatic annotation (unreviewed entries).

Member: coproporphyrinogen III oxidase (coproporphyrin-forming) (EC 1.3.3.15). Genes: tlr0374 (Q8DLV2)
  coproporphyrinogen III + 3 O2 = coproporphyrin III + 3 H2O2 [RHEA:43436]
